One subsystem of AGORA2 Acinetobacter radioresistens WC A 157, a genome-scale metabolic model of Acinetobacter radioresistens WC A 157, version 2.01: 4 reactions and 2 genes.

1. nitric oxide dioxygenase, EC 1.14.12.17
   NADH + 2 Nitric oxide + 2 O2 -> H+ + NAD+ + 2 Nitrate  (cytosol)
   Genes: 903900.3.2679_87.peg
   MetaNetX MNXR3849

2. nitrate reductase NADH, EC 1.7.1.1
   H+ + NADH + Nitrate -> H2O + NAD+ + Nitrite  (cytosol)
   Genes: 903900.3.2827_37.peg

3. nitrate reductase NADPH, EC 1.7.1.3
   H+ + NADPH + Nitrate -> H2O + NADP+ + Nitrite  (cytosol)
   Genes: 903900.3.2827_37.peg
   MetaNetX MNXR6576

4. nitric oxide dioxygenase, EC 1.14.12.17
   NADPH + 2 Nitric oxide + 2 O2 -> H+ + NADP+ + 2 Nitrate  (cytosol)
   Genes: 903900.3.2679_87.peg
   MetaNetX MNXR3850

Genes: 903900.3.2679_87.peg, 903900.3.2827_37.peg

Subsystem: Nitrogen metabolism